Bacterial chemotaxis - Paracoccus marcusii
KEGG pathway pmau02030
Organism: Paracoccus marcusii (Prokaryotes > Bacteria > Alphaproteobacteria > Paracoccus)
Derived from the reference map by orthology, which does not show that the pathway is active here.
Class: Cellular Processes > Cell motility

Chemotaxis is the process by which cells sense chemical gradients in their environment and then move towards more favorable conditions. In chemotaxis, events at the receptors control autophosphorylation of the CheA histidine kinase, and the phosphohistidine is the substrate for the response regulator CheY, which catalyzes the transfer of the phosphoryl group to a conserved aspartate. The resulting CheY-P can interact with the switch mechanism in the motor. This interaction causes a change in behavior, such as in direction or speed of rotation of flagella.

[Interactions and regulation (reference wiring, genes placed by orthology)]
cheA activates cheY_1/cheY_2 and cheB2 group (cheB2, cheB_1, cheB_2, cheR_1) by phosphorylation.
cheY_1/cheY_2 acts indirectly on the complex of CP157_02960 [fliN] + CP157_01088 [fliM] + fliG.
The complex of CP157_02960 [fliN] + CP157_01088 [fliM] + fliG acts indirectly on the complex of motA + motB.
CP157_02960 [fliN] inhibits cheY_1/cheY_2 by dephosphorylation.
D-Ribose activates rbsB_1 group (rbsB_1, rbsB_2, alsB, yphF).

[Genes]
cheR_2 (CP157_01004): chemotaxis protein methyltransferase CheR [K00575; EC 2.1.1.80]
cheR_3 (CP157_01349): chemotaxis protein methyltransferase CheR [K00575; EC 2.1.1.80]
fliG (CP157_02054): Flagellar motor switch protein FliG [K02410]
CP157_01088: flagellar motor switch protein FliM [K02416]
CP157_02960: flagellar motor switch protein FliN [K02417]
motA (CP157_02954): Motility protein A [K02556]
motB (CP157_02895): Motility protein B [K02557]
cheA (CP157_01006): two-component system, chemotaxis family, sensor kinase CheA [K03407; EC 2.7.13.3]
cheW (CP157_01005): purine-binding chemotaxis protein CheW [K03408]
cheD (CP157_01010): chemotaxis protein CheD [K03411; EC 3.5.1.44]
cheB2 (CP157_01009): two-component system, chemotaxis family, protein-glutamate methylesterase/glutaminase [K03412; EC 3.1.1.61, 3.5.1.44]
cheB_1 (CP157_03633): two-component system, chemotaxis family, protein-glutamate methylesterase/glutaminase [K03412; EC 3.1.1.61, 3.5.1.44]
cheB_2 (CP157_03634): two-component system, chemotaxis family, protein-glutamate methylesterase/glutaminase [K03412; EC 3.1.1.61, 3.5.1.44]
cheY_1 (CP157_01003): two-component system, chemotaxis family, chemotaxis protein CheY [K03413]
cheY_2 (CP157_01007): two-component system, chemotaxis family, chemotaxis protein CheY [K03413]
rbsB_1 (CP157_00434): Ribose import binding protein RbsB [K10439]
rbsB_2 (CP157_00930): Ribose import binding protein RbsB [K10439]
alsB (CP157_02785): D-allose-binding periplasmic protein [K10439]
yphF (CP157_03223): ABC transporter periplasmic-binding protein YphF [K10439]
cheR_1 (CP157_00923): two-component system, chemotaxis family, CheB/CheR fusion protein [K13924; EC 2.1.1.80, 3.1.1.61]
